Glutathione biosynthesis in Lactiplantibacillus plantarum WCFS1

Class: Sulfur metabolism. Proteins placed by automatic annotation (unreviewed entries).

Sub-pathway: glutathione from L-cysteine and L-glutamate
Step 1 of 2: glutamate--cysteine ligase (EC 6.3.2.2). Genes: gshA (lp_2324, F9UQN1)
  L-cysteine + L-glutamate + ATP = gamma-L-glutamyl-L-cysteine + ADP + phosphate + H(+) [RHEA:13285]
